Organism: Massilia violaceinigra. Proteins placed by automatic annotation (unreviewed entries).

Member: phosphoenolpyruvate carboxykinase (GTP) (EC 4.1.1.32). Genes: pckG (CR152_00570, A0A2D2DDW0)
  oxaloacetate + GTP = phosphoenolpyruvate + GDP + CO2 [RHEA:10388]
Member: pyruvate, water dikinase (EC 2.7.9.2). Genes: CR152_21275 (A0A2D2DP68)
  pyruvate + ATP + H2O = phosphoenolpyruvate + AMP + phosphate + 2 H(+) [RHEA:11364]
Member: glucose-6-phosphate isomerase (EC 5.3.1.9). Genes: pgi (CR152_15120, A0A2D2DL67)
  alpha-D-glucose 6-phosphate = beta-D-fructose 6-phosphate [RHEA:11816]
Member: triose-phosphate isomerase (EC 5.3.1.1). Genes: tpiA (CR152_17670, A0A2D2DMD9)
  D-glyceraldehyde 3-phosphate = dihydroxyacetone phosphate [RHEA:18585]

Pathway: gluconeogenesis (carbohydrate biosynthesis) in Massilia violaceinigra.
